A KEGG organism pathway
Organism: Dactylosporangium vinaceum NRRL B-16297 (Prokaryotes > Bacteria > Actinomycetota > Dactylosporangium)
Genes are placed on KEGG's reference pathway by orthology. The organism may not use every step.

[Genes]
- nth (Dvina_02980): endonuclease III [K10773; EC 3.2.2.-, 4.2.99.18]
- nth (Dvina_27910): endonuclease III [K10773; EC 3.2.2.-, 4.2.99.18]
- Dvina_10020: uracil-DNA glycosylase [K03648; EC 3.2.2.27]
- ung (Dvina_11510): uracil-DNA glycosylase [K03648; EC 3.2.2.27]
- Dvina_01210: A/G-specific adenine glycosylase [K03575; EC 3.2.2.31]
- Dvina_41770: DNA-3-methyladenine glycosylase [K03652; EC 3.2.2.21]
- mutM (Dvina_08215): bifunctional DNA-formamidopyrimidine glycosylase/DNA-(apurinic or apyrimidinic site) lyase [K10563; EC 3.2.2.23, 4.2.99.18]
- Dvina_47440: formamidopyrimidine-DNA glycosylase [K10563; EC 3.2.2.23, 4.2.99.18]
- Dvina_53310: Fpg/Nei family DNA glycosylase [K10563; EC 3.2.2.23, 4.2.99.18]
- Dvina_04825: Fpg/Nei family DNA glycosylase [K05522; EC 3.2.2.-, 4.2.99.18]
- Dvina_08785: Fpg/Nei family DNA glycosylase [K05522; EC 3.2.2.-, 4.2.99.18]
- Dvina_03940: hypothetical protein [K01247; EC 3.2.2.21]
- Dvina_28130: DNA-3-methyladenine glycosylase 2 family protein [K01247; EC 3.2.2.21]
- Dvina_05075: DNA-3-methyladenine glycosylase 2 family protein [K13529; EC 3.2.2.21]
- Dvina_03870: DNA-3-methyladenine glycosylase I [K01246; EC 3.2.2.20]
- mug (Dvina_09845): G/U mismatch-specific DNA glycosylase [K03649; EC 3.2.2.28]
- Dvina_49140: uracil-DNA glycosylase [K21929; EC 3.2.2.27]
- xth (Dvina_11650): exodeoxyribonuclease III [K01142; EC 3.1.11.2]
- Dvina_44420: deoxyribonuclease IV [K01151; EC 3.1.21.2]
- Dvina_53695: deoxyribonuclease IV [K01151; EC 3.1.21.2]
- polA (Dvina_42605): DNA polymerase I [K02335; EC 2.7.7.7]
- ligA (Dvina_07840): NAD-dependent DNA ligase LigA [K01972; EC 6.5.1.2]
- ligA (Dvina_35385): NAD-dependent DNA ligase LigA [K01972; EC 6.5.1.2]

The pathway described above: Base excision repair - Dactylosporangium vinaceum NRRL B-16297
KEGG pathway dvc03410
Class: Genetic Information Processing > Replication and repair
